phaeogem Undaria pinnatifida: pyruvate decarboxylation to acetyl CoA
Organism: Undaria pinnatifida
3 reactions and 22 genes.

1. RXN0-1132
   a [pyruvate dehydrogenase E2 protein] N6-dihydrolipoyl-L-lysine + NAD+ => a [pyruvate dehydrogenase E2 protein] N6-lipoyl-L-lysine + NADH + H+  (cytosol)
   Genes: (UNPIN0021CG0340) or (UNPIN0117CG0170) or (UNPIN0372CG0020) or (UNPIN0063CG0130)

2. RXN0-1134
   pyruvate + a [pyruvate dehydrogenase E2 protein] N6-lipoyl-L-lysine + H+ => a [pyruvate dehydrogenase E2 protein] N6-S-acetyldihydrolipoyl-L-lysine + CO2  (cytosol)
   Genes: (UNPIN0054CG0040) or (UNPIN0052CG0450) or (UNPIN0021CG0340) or (UNPIN0439CG0070 and UNPIN0439CG0030) or (UNPIN0276CG0160) or (UNPIN0232CG0110) or (UNPIN0052CG0440 and UNPIN0052CG0450) or (UNPIN0052CG0440) or (UNPIN0233CG0090) or (UNPIN0439CG0070) or (UNPIN0439CG0030)

3. Dihydrolipoamide S-acetyltransferase
   CoA + a [pyruvate dehydrogenase E2 protein] N6-S-acetyldihydrolipoyl-L-lysine => acetyl-CoA + a [pyruvate dehydrogenase E2 protein] N6-dihydrolipoyl-L-lysine  (cytosol)
   Genes: (UNPIN0932CG0050 and UNPIN1087CG0010) or (UNPIN0823CG0040) or (UNPIN0030CG0130) or (UNPIN0117CG0080) or (UNPIN0556CG0090) or (UNPIN0058CG0450) or (UNPIN0007CG0340) or (UNPIN0556CG0100) or (UNPIN1087CG0030) or (UNPIN0932CG0050 and UNPIN1087CG0030 and UNPIN1087CG0010)